Pathway: Galactose metabolism - Ipomoea triloba (trilobed morning glory)
KEGG pathway itr00052
Organism: Ipomoea triloba (trilobed morning glory) (Eukaryotes > Plants > Eudicots > Morning-glory family)
Genes are placed on KEGG's reference pathway by orthology. The organism may not use every step.
Class: Metabolism > Carbohydrate metabolism

## Galactose degradation, Leloir pathway, galactose => alpha-D-glucose-1P (module M00632, partly present)
1) D-Galactose <=> alpha-D-Galactose (R10619, EC 5.1.3.3). Catalysed by aldose 1-epimerase: 116001800, 116033043, 116022347, 116022348, 116011017, 115998770, 116000364, 116015172.
2) alpha-D-Galactose => alpha-D-Galactose 1-phosphate. Reaction R01092. No gene is listed for this step.
3) alpha-D-Galactose 1-phosphate + UDP-glucose <=> UDP-alpha-D-galactose + D-Glucose 1-phosphate. UDP-glucose + alpha-D-Galactose 1-phosphate <=> D-Glucose 1-phosphate + UDP-alpha-D-galactose (R00955, EC 2.7.7.12). Catalysed by UDPglucose--hexose-1-phosphate uridylyltransferase: 116006197.
4) UDP-alpha-D-galactose <=> UDP-glucose. UDP-glucose <=> UDP-alpha-D-galactose (R00291, EC 5.1.3.2). Catalysed by UDP-glucose 4-epimerase: 116032168, 115998146, 116027624, 116027943.

## Further reactions
- D-Tagatose 6-phosphate <=> D-Tagatose 1,6-bisphosphate. D-Tagatose 6-phosphate + ATP <=> D-Tagatose 1,6-bisphosphate + ADP (R03236, EC 2.7.1.11). Catalysed by 6-phosphofructokinase 1: 116019016, 116019182, 116019973, 116006347, 116021671, 116007072, 116007525, 115998165, 116013693, 116013729.
- D-Tagatose 6-phosphate <=> D-Tagatose 1,6-bisphosphate. CTP + D-Tagatose 6-phosphate <=> CDP + D-Tagatose 1,6-bisphosphate (R03237, EC 2.7.1.11). Catalysed by 6-phosphofructokinase 1: 116019016, 116019182, 116019973, 116006347, 116021671, 116007072, 116007525, 115998165, 116013693, 116013729.
- D-Tagatose 6-phosphate <=> D-Tagatose 1,6-bisphosphate. UTP + D-Tagatose 6-phosphate <=> UDP + D-Tagatose 1,6-bisphosphate (R03238, EC 2.7.1.11). Catalysed by 6-phosphofructokinase 1: 116019016, 116019182, 116019973, 116006347, 116021671, 116007072, 116007525, 115998165, 116013693, 116013729.
- D-Tagatose 6-phosphate <=> D-Tagatose 1,6-bisphosphate. ITP + D-Tagatose 6-phosphate <=> IDP + D-Tagatose 1,6-bisphosphate (R03239, EC 2.7.1.11). Catalysed by 6-phosphofructokinase 1: 116019016, 116019182, 116019973, 116006347, 116021671, 116007072, 116007525, 115998165, 116013693, 116013729.
- alpha-D-Galactose 1-phosphate <=> UDP-alpha-D-galactose. UTP + alpha-D-Galactose 1-phosphate <=> Diphosphate + UDP-alpha-D-galactose (R00502, EC 2.7.7.64). Catalysed by UDP-sugar pyrophosphorylase: 116014919.
- Lactose => alpha-D-Glucose + D-Galactose. Lactose + H2O <=> alpha-D-Glucose + D-Galactose (R01678, EC 3.2.1.23). Catalysed by beta-galactosidase: 116016636; beta-galactosidase: 116010355.
- alpha-D-Glucose <=> alpha-D-Glucose 6-phosphate. ATP + alpha-D-Glucose <=> ADP + alpha-D-Glucose 6-phosphate (R01786, EC 2.7.1.1). Catalysed by hexokinase: 116003538, 116008035, 116022971, 116024803, 116012838, 116013690, 116027234, 115999283.
- Galactan => D-Galactose. Galactan + H2O <=> D-Galactose + Galactan (R01105, EC 3.2.1.23). Catalysed by beta-galactosidase: 116016636.
- UDP-alpha-D-galactose => alpha-D-Galactosyl-(1->3)-1D-myo-inositol. UDP-alpha-D-galactose + myo-Inositol <=> UDP + alpha-D-Galactosyl-(1->3)-1D-myo-inositol (R01192, EC 2.4.1.123). Catalysed by inositol 3-alpha-galactosyltransferase: 116007012, 116012098, 116013837, 116000174.
- alpha-D-Galactosyl-(1->3)-1D-myo-inositol <=> D-Galactose + myo-Inositol. alpha-D-Galactosyl-(1->3)-1D-myo-inositol + H2O <=> myo-Inositol + D-Galactose (R01194, EC 3.2.1.22). Catalysed by alpha-galactosidase: 116009658, 115996433, 115997572, 115998940.
- Sucrose + alpha-D-Galactosyl-(1->3)-1D-myo-inositol => Raffinose. alpha-D-Galactosyl-(1->3)-1D-myo-inositol + Sucrose <=> myo-Inositol + Raffinose (R02411, EC 2.4.1.82). Catalysed by raffinose synthase: 116032723, 116020629, 116013517, 116014404, 116028602.
- Raffinose => Sucrose. Raffinose + H2O <=> D-Galactose + Sucrose (R01103, EC 3.2.1.22). Catalysed by alpha-galactosidase: 116009658, 115996433, 115997572, 115998940.
- Sucrose => D-Glucose + D-Fructose. Sucrose + H2O <=> D-Fructose + D-Glucose (R00801, EC 3.2.1.20, 3.2.1.26). Catalysed by alpha-glucosidase: 116019209, 116027447; beta-fructofuranosidase: 116020793, 116007356, 116009694, 116023103, 116010668, 116025752, 116012650, 116000985, 116029919.
- Raffinose => Melibiose. Raffinose + H2O <=> Melibiose + D-Fructose (R02410, EC 3.2.1.26). Catalysed by beta-fructofuranosidase: 116020793, 116007356, 116009694, 116023103, 116010668, 116025752, 116012650, 116000985, 116029919.
- Melibiose => D-Galactose + D-Glucose. Melibiose + H2O <=> D-Galactose + D-Glucose (R01101, EC 3.2.1.22). Catalysed by alpha-galactosidase: 116009658, 115996433, 115997572, 115998940.
- Stachyose => D-Galactose + Raffinose. Stachyose + H2O <=> Raffinose + D-Galactose (R03634, EC 3.2.1.22). Catalysed by alpha-galactosidase: 116009658, 115996433, 115997572, 115998940.
- Stachyose => D-Gal alpha 1->6D-Gal alpha 1->6D-Glucose. Stachyose + H2O <=> D-Gal alpha 1->6D-Gal alpha 1->6D-Glucose + D-Fructose (R03635, EC 3.2.1.26). Catalysed by beta-fructofuranosidase: 116020793, 116007356, 116009694, 116023103, 116010668, 116025752, 116012650, 116000985, 116029919.
- D-Gal alpha 1->6D-Gal alpha 1->6D-Glucose => Melibiose + D-Galactose. D-Gal alpha 1->6D-Gal alpha 1->6D-Glucose + H2O <=> D-Galactose + Melibiose (R05549, EC 3.2.1.22). Catalysed by alpha-galactosidase: 116009658, 115996433, 115997572, 115998940.
- D-Glucose 1-phosphate <=> UDP-glucose. UTP + D-Glucose 1-phosphate <=> Diphosphate + UDP-glucose (R00289, EC 2.7.7.64, 2.7.7.9). Catalysed by UTP--glucose-1-phosphate uridylyltransferase: 116000373; UDP-sugar pyrophosphorylase: 116014919.
- D-Glucose 1-phosphate <=> alpha-D-Glucose 6-phosphate (R00959, EC 5.4.2.2). Catalysed by phosphoglucomutase: 116020738, 116025278.
- 3-beta-D-Galactosyl-sn-glycerol <=> Glycerol + D-Galactose. 3-beta-D-Galactosyl-sn-glycerol + H2O <=> D-Galactose + Glycerol (R01104, EC 3.2.1.22). Catalysed by alpha-galactosidase: 116009658, 115996433, 115997572, 115998940.
- Epimelibiose <=> D-Mannose + D-Galactose. Epimelibiose + H2O <=> D-Mannose + D-Galactose (R01329, EC 3.2.1.22). Catalysed by alpha-galactosidase: 116009658, 115996433, 115997572, 115998940.
- Melibiitol <=> D-Sorbitol + D-Galactose. Melibiitol + H2O <=> D-Sorbitol + D-Galactose (R02926, EC 3.2.1.22). Catalysed by alpha-galactosidase: 116009658, 115996433, 115997572, 115998940.

## Compounds on the reference map, across all species
UDP-glucose; D-Glucose; UDP-alpha-D-galactose; D-Fructose 6-phosphate; Sucrose; D-Fructose; D-Glucose 1-phosphate; Glycerone phosphate; Glycerol; D-Glyceraldehyde 3-phosphate; D-Galactose; myo-Inositol; D-Mannose; Lactose; alpha-D-Glucose; alpha-D-Galactose 1-phosphate; Raffinose; D-Glyceraldehyde; alpha-D-Glucose 6-phosphate; D-Sorbitol; D-Tagatose; D-Galactonate; alpha-D-Galactose; D-Tagatose 6-phosphate; D-Galactose 6-phosphate; N-Acetyl-D-galactosamine; 2-Dehydro-3-deoxy-D-galactonate; alpha-D-Galactosyl-(1->3)-1D-myo-inositol; 2-Dehydro-3-deoxy-6-phospho-D-galactonate; Stachyose; Galactitol; D-Galactosamine; D-Galactono-1,5-lactone; D-Galactono-1,4-lactone; UDP-alpha-D-galactofuranose; D-Tagatose 1,6-bisphosphate; Lactose 6'-phosphate; Melibiitol; Epimelibiose; 3-beta-D-Galactosyl-sn-glycerol; Melibiose; D-Gal alpha 1->6D-Gal alpha 1->6D-Glucose; Galactan; Galactitol 1-phosphate; N-Acetyl-D-galactosamine 6-phosphate; D-Galactosamine 6-phosphate

## Related pathways
- Glycolysis / Gluconeogenesis; Pentose phosphate pathway; Pentose and glucuronate interconversions; Fructose and mannose metabolism; Amino sugar and nucleotide sugar metabolism
